Ubiquinone biosynthesis in Microvirga lupini

Class: Cofactor biosynthesis. Proteins placed by automatic annotation (unreviewed entries).

Member: 4-hydroxybenzoate polyprenyltransferase (EC 2.5.1.39). Genes: ubiA (FHR70_002078, A0A7W4YXA0)
  all-trans-octaprenyl diphosphate + 4-hydroxybenzoate = 4-hydroxy-3-(all-trans-octaprenyl)benzoate + diphosphate [RHEA:27782]
Member: 2-methoxy-6-polyprenyl-1,4-benzoquinol methylase (EC 2.1.1.201); demethylmenaquinone methyltransferase (EC 2.1.1.163). Genes: ubiE (FHR70_003203, A0A7W4YX20)
  a 2-methoxy-6-(all-trans-polyprenyl)benzene-1,4-diol + S-adenosyl-L-methionine = a 5-methoxy-2-methyl-3-(all-trans-polyprenyl)benzene-1,4-diol + S-adenosyl-L-homocysteine + H(+) [RHEA:28286]
  a 2-demethylmenaquinol + S-adenosyl-L-methionine = a menaquinol + S-adenosyl-L-homocysteine + H(+) [RHEA:42640]
Member: 3-demethylubiquinol 3-O-methyltransferase (EC 2.1.1.64); 2-polyprenyl-6-hydroxyphenol methylase (EC 2.1.1.222). Genes: ubiG (FHR70_000178, A0A7W4YVN0)
  a 3-demethylubiquinol + S-adenosyl-L-methionine = a ubiquinol + S-adenosyl-L-homocysteine + H(+) [RHEA:44380]
  a 3-(all-trans-polyprenyl)benzene-1,2-diol + S-adenosyl-L-methionine = a 2-methoxy-6-(all-trans-polyprenyl)phenol + S-adenosyl-L-homocysteine + H(+) [RHEA:31411]
Other members. Genes: FHR70_002341 (A0A7W4VLY3), FHR70_004238 (A0A7W4VPZ5), FHR70_003204 (A0A7W4YYK7)
